Pathway: Protein export - Tinamus guttatus (white-throated tinamou)
KEGG pathway tgt03060
Organism: Tinamus guttatus (white-throated tinamou) (Eukaryotes > Animals > Birds > Palaeognathae)
Projected from a reference pathway through KEGG orthologs, so not all of it need apply to this organism.
Only part of this genome's gene assignments is listed here.
Class: Genetic Information Processing > Folding, sorting and degradation

[Genes]
* SRP14 (104577197): signal recognition particle subunit SRP14 [K03104]
* SRP19 (104571575): signal recognition particle subunit SRP19 [K03105]
* SRP54 (104566873): signal recognition particle 54 kDa protein [K03106; EC 3.6.5.4]
* SRP68 (104570976): signal recognition particle subunit SRP68 [K03107]
* 104575995: signal recognition particle subunit SRP72 [K03108]
* SRP72 (104580657): signal recognition particle subunit SRP72 [K03108]
* SRP9 (104578967): signal recognition particle subunit SRP9 [K03109]
* SEC61G (104568587): protein transport protein SEC61 subunit gamma and related proteins [K07342]
* SEC61B (104572972): protein transport protein SEC61 subunit beta [K09481]
* HSPA5 (104568944): 78 kDa glucose-regulated protein [K09490; EC 5.6.1.10]
* SEC63 (104576670): translocation protein SEC63 [K09540]
* IMMP1L (104579038): mitochondrial inner membrane protease subunit 1 [K09647; EC 3.4.21.-]
* IMMP2L (104564335): mitochondrial inner membrane protease subunit 2-like [K09648; EC 3.4.21.-]
* SEC61A2 (104569298): protein transport protein SEC61 subunit alpha [K10956]
* SEC61A1 (104577787): protein transport protein SEC61 subunit alpha [K10956]
* SEC62 (104565107): translocation protein SEC62 [K12275]
* SPCS1 (104565242): signal peptidase complex subunit 1 [K12946; EC 3.4.-.-]
* SPCS2 (104580096): signal peptidase complex subunit 2 [K12947; EC 3.4.-.-]
* SPCS3 (104576771): signal peptidase complex subunit 3 [K12948; EC 3.4.-.-]
* SEC11C (104571642): signal peptidase complex catalytic subunit SEC11C [K13280; EC 3.4.21.89]
* SEC11A (104580172): signal peptidase complex catalytic subunit SEC11A [K13280; EC 3.4.21.89]
* SGTA (104568355): small glutamine-rich tetratricopeptide repeat-containing protein alpha [K16365]
* GET1 (104570898): tail-anchored protein insertion receptor WRB [K22384]
* GET4 (104567846): Golgi to ER traffic protein 4 [K23387]
* TMEM208 (104577041): transmembrane protein 208 [K27164]
